A KEGG organism pathway
Organism: Variibacter gotjawalensis (Prokaryotes > Bacteria > Alphaproteobacteria > Variibacter)
The steps and any description are KEGG's general ones. This genome's genes are matched to them by orthology.

## Interactions and regulation (reference wiring, genes placed by orthology)
  nifS activates sseA_1/cysA_2/sseA_2.
  nifS activates GJW-30_1_02929 [tusA].
  moaD binds moeZ.
  moaD activates moaE.
  nifS activates moeZ.

## Genes
  nifS (GJW-30_1_03399): cysteine desulfurase [K04487; EC 2.8.1.7]
  sseA_1 (GJW-30_1_00177): 3-mercaptopyruvate sulfurtransferase [K01011; EC 2.8.1.1, 2.8.1.2]
  cysA_2 (GJW-30_1_01725): putative thiosulfate sulfurtransferase [K01011; EC 2.8.1.1, 2.8.1.2]
  sseA_2 (GJW-30_1_02966): 3-mercaptopyruvate sulfurtransferase [K01011; EC 2.8.1.1, 2.8.1.2]
  GJW-30_1_02929: sulfur transfer protein SirA [K04085; EC 2.8.1.-]
  mnmA (GJW-30_1_01711): tRNA-specific 2-thiouridylase MnmA [K00566; EC 2.8.1.13]
  moaE (GJW-30_1_01769): molybdopterin synthase catalytic subunit [K03635; EC 2.8.1.12]
  moaA (GJW-30_1_03718): cyclic pyranopterin monophosphate synthase [K03639; EC 4.1.99.22]
  moaD (GJW-30_1_01770): molybdopterin synthase sulfur carrier subunit [K03636]
  moeZ (GJW-30_1_01804): putative adenylyltransferase/sulfurtransferase MoeZ [K21029; EC 2.7.7.80]
  moaC (GJW-30_1_02829): cyclic pyranopterin monophosphate synthase accessory protein [K03637; EC 4.6.1.17]
  moaB (GJW-30_1_00834): molybdenum cofactor biosynthesis protein B [K03638; EC 2.7.7.75]
  GJW-30_1_02854: sulfur carrier protein ThiS [K03154]

Name of this pathway: Sulfur relay system - Variibacter gotjawalensis
KEGG pathway vgo04122
Class: Genetic Information Processing > Folding, sorting and degradation

Ubiquitin and ubiquitin-like proteins (Ubls) are signalling messengers that control many cellular functions, such as cell proliferation, apoptosis, and DNA repair. It is suggested that Ub-protein modification evolved from prokaryotic sulfurtransfer systems. Molybdenum cofactor (Moco) and thiamin are sulfur-containing cofactors whose biosynthesis includes a key sulfur transfer step that uses unique sulfur carrier proteins, MoaD and ThiS. Ubiquitin, MoaD, and ThiS are all structurally related proteins whose C-termini are activated through adenylation by homologous E1-like enzymes. s2T biosynthesis may share similar chemistry with Moco and thiamin synthesis. In Saccharomyces cerevisiae, Urm1 and Uba4 function as part of a ubl protein conjugation system, though they have sequence homology to bacterial sulfur-transfer enzymes and the ability to function in sulfur transfer.
